Target: Spock2
Organism: Mus musculus (translated from human by orthology)
Evidence: text mining, prediction, high-throughput screens or automatic expansion of pathway diagrams; not curated as such by hand
Identifier: Q9ER58
Protein name: Testican-2

Text-mined or predicted regulation:
Transcription factors without a cited paper, each regulates transcription of Spock2: Cebpa, Ctcf, Egr1, Esr1, Hnf4a, Mitf, Prdm14, Stat1, Tfap2c [PAZAR, DoRothEA confidence D]; Esr2, Hhex, Maf, Sox13 [ReMap, DoRothEA confidence D]; Ets1, Gata2 [ARACNe-GTEx, PAZAR, DoRothEA confidence D]